EMBL GEMs Roseivirga spongicola UST030701 084: Glycine, serine, alanine, and threonine metabolism
Organism: Roseivirga spongicola UST030701 084
3 reactions and 2 genes.
The model file names no subsystems; reactions are grouped by the subsystem or pathway that their identifiers have in BiGG, VMH, KEGG or MetaCyc, so a group may be only a fragment of its pathway.

1. Glycine C acetyltransferase  irreversible (GLYATi), EC 2.3.1.37
   L-2-Amino-3-oxobutanoate + CoA -> Acetyl-CoA + Glycine  (cytosol)
   Genes: WP_068218761.1

2. L-allo-Threonine Aldolase (THRA2i), EC 4.1.2.5
   L-Allo-threonine -> Acetaldehyde + Glycine  (cytosol)
   Genes: WP_068217039.1

3. Threonine aldolase (THRAi), EC 4.1.2.5
   L-Threonine -> Acetaldehyde + Glycine  (cytosol)
   Genes: WP_068217039.1